UMP biosynthesis via de novo pathway in Megasphaera elsdenii DSM 20460

Class: Pyrimidine metabolism. Proteins placed by automatic annotation (unreviewed entries).

Sub-pathway: (S)-dihydroorotate from bicarbonate
Step 1 of 3: carbamoyl-phosphate synthase (glutamine-hydrolyzing) (EC 6.3.5.5); glutaminase (EC 3.5.1.2). Genes: carA (MELS_0848, G0VNP2)
  hydrogencarbonate + L-glutamine + 2 ATP + H2O = carbamoyl phosphate + L-glutamate + 2 ADP + phosphate + 2 H(+) [RHEA:18633]
  L-glutamine + H2O = L-glutamate + NH4(+) [RHEA:15889]
Step 1 of 3: carbamoyl-phosphate synthase (glutamine-hydrolyzing) (EC 6.3.5.5); carbamoyl-phosphate synthase (ammonia) (EC 6.3.4.16). Genes: carB (MELS_0849, G0VNP3)
  hydrogencarbonate + L-glutamine + 2 ATP + H2O = carbamoyl phosphate + L-glutamate + 2 ADP + phosphate + 2 H(+) [RHEA:18633]
  hydrogencarbonate + NH4(+) + 2 ATP = carbamoyl phosphate + 2 ADP + phosphate + 2 H(+) [RHEA:18029]
Step 2 of 3: aspartate carbamoyltransferase (EC 2.1.3.2). Genes: pyrB (MELS_0846, G0VNP0)
  carbamoyl phosphate + L-aspartate = N-carbamoyl-L-aspartate + phosphate + H(+) [RHEA:20013]
Step 3 of 3: dihydroorotase (EC 3.5.2.3). Genes: pyrC (MELS_0847, G0VNP1)
  (S)-dihydroorotate + H2O = N-carbamoyl-L-aspartate + H(+) [RHEA:24296]

Sub-pathway: UMP from orotate
Step 1 of 2: orotate phosphoribosyltransferase (EC 2.4.2.10). Genes: pyrE (MELS_0843, G0VNN7)
  orotidine 5'-phosphate + diphosphate = orotate + 5-phospho-alpha-D-ribose 1-diphosphate [RHEA:10380]
Step 2 of 2: orotidine-5'-phosphate decarboxylase (EC 4.1.1.23). Genes: pyrF (MELS_0842, G0VNN6)
  orotidine 5'-phosphate + H(+) = UMP + CO2 [RHEA:11596]

Not placed at a step:
Member. Genes: pyrD (MELS_1860, G0VS38)
  (S)-dihydroorotate + A = orotate + AH2 [RHEA:18073]
Other members. Genes: pyrK (MELS_1861, G0VS39)
